Glyoxylate and dicarboxylate metabolism - Sorex araneus (European shrew)
KEGG pathway sara00630
Organism: Sorex araneus (European shrew) (Eukaryotes > Animals > Mammals > Eulipotyphla)
The steps and any description are KEGG's general ones. This genome's genes are matched to them by orthology.
Class: Metabolism > Carbohydrate metabolism

Propanoyl-CoA metabolism, propanoyl-CoA => succinyl-CoA (module M00741, complete in this genome):
(1) Propanoyl-CoA => (S)-Methylmalonyl-CoA. ATP + Propanoyl-CoA + HCO3- <=> ADP + Orthophosphate + (S)-Methylmalonyl-CoA (R01859, EC 6.4.1.3). Catalysed by propionyl-CoA carboxylase alpha subunit: PCCA (101549298); propionyl-CoA carboxylase beta subunit: PCCB (101546779).
(2) (S)-Methylmalonyl-CoA => (R)-Methylmalonyl-CoA. (R)-Methylmalonyl-CoA <=> (S)-Methylmalonyl-CoA (R02765, EC 5.1.99.1). Catalysed by methylmalonyl-CoA/ethylmalonyl-CoA epimerase: MCEE (101552491), 101554909.
(3) (R)-Methylmalonyl-CoA <=> Succinyl-CoA (R00833, EC 5.4.99.2). Catalysed by methylmalonyl-CoA mutase: MMUT (101554825).

Photorespiration (module M00532, partly present):
(1) D-Ribulose 1,5-bisphosphate => 2-Phosphoglycolate + 3-Phospho-D-glycerate. Reaction R03140. No gene is listed for this step.
(2) 2-Phosphoglycolate => Glycolate. 2-Phosphoglycolate + H2O <=> Glycolate + Orthophosphate (R01334, EC 3.1.3.18). Catalysed by phosphoglycolate phosphatase: PGP (101538171).
(3) Glycolate + Oxygen <=> Glyoxylate + Hydrogen peroxide (R00475, EC 1.1.3.15). Catalysed by (S)-2-hydroxy-acid oxidase: HAO2 (101540945), HAO1 (101548136).
(4) Hydrogen peroxide => Oxygen. 2 Hydrogen peroxide <=> Oxygen + 2 H2O (R00009, EC 1.11.1.6). Catalysed by catalase: CAT (101538893).
(5) From the product of step 3: Glyoxylate + L-Glutamate => 2-Oxoglutarate + Glycine. Glycine + 2-Oxoglutarate <=> Glyoxylate + L-Glutamate (R00372, EC 2.6.1.44). Catalysed by alanine-glyoxylate transaminase / (R)-3-amino-2-methylpropionate-pyruvate transaminase: AGXT2 (101546708); alanine-glyoxylate transaminase / serine-glyoxylate transaminase / serine-pyruvate transaminase: AGXT (101543530).
* Alternative to step 5: Glyoxylate => Glycine. L-Alanine + Glyoxylate <=> Pyruvate + Glycine (R00369, EC 2.6.1.44). Catalysed by alanine-glyoxylate transaminase / (R)-3-amino-2-methylpropionate-pyruvate transaminase: AGXT2; alanine-glyoxylate transaminase / serine-glyoxylate transaminase / serine-pyruvate transaminase: AGXT.
(6) Glycine => L-Serine. 5,10-Methylenetetrahydrofolate + Glycine + H2O <=> Tetrahydrofolate + L-Serine (R00945, EC 2.1.2.1). Catalysed by glycine hydroxymethyltransferase: SHMT1 (101539005), SHMT2 (101554184).
(7) L-Serine + Glyoxylate <=> Hydroxypyruvate + Glycine (R00588, EC 2.6.1.45). Catalysed by alanine-glyoxylate transaminase / serine-glyoxylate transaminase / serine-pyruvate transaminase: AGXT.
(8) Hydroxypyruvate => D-Glycerate. D-Glycerate + NAD+ <=> Hydroxypyruvate + NADH + H+ (R01388, EC 1.1.1.81). Catalysed by glyoxylate/hydroxypyruvate reductase: GRHPR (101556393). Alternatively: D-Glycerate + NADP+ <=> Hydroxypyruvate + NADPH + H+ (R01392, EC 1.1.1.79, 1.1.1.81). Catalysed by glyoxylate/hydroxypyruvate reductase: GRHPR.
(9) D-Glycerate => 3-Phospho-D-glycerate. Reaction R01514. No gene is listed for this step.
(10) From the product of step 7: Glycine => Ammonia. Glycine + Tetrahydrofolate + NAD+ <=> 5,10-Methylenetetrahydrofolate + Ammonia + CO2 + NADH + H+ (R01221, EC 1.4.1.27). Catalysed by glycine cleavage system P protein (glycine dehydrogenase): GLDC (101541653); dihydrolipoyl dehydrogenase: DLD (101536991); glycine cleavage system T protein (aminomethyltransferase): AMT (101543328), 101546519, 101557801; glycine cleavage system H protein: GCSH (101555161).

Glyoxylate cycle (module M00012, partly present):
(1) Acetyl-CoA + Oxaloacetate <=> Citrate. Citrate + CoA <=> Acetyl-CoA + H2O + Oxaloacetate (R00351, EC 2.3.3.1). Catalysed by citrate synthase: CS (101550123).
(2) Citrate <=> cis-Aconitate. Citrate <=> cis-Aconitate + H2O (R01325, EC 4.2.1.3). Catalysed by aconitate hydratase: ACO2 (101544000), ACO1 (101557021).
(3) cis-Aconitate <=> Isocitrate. Isocitrate <=> cis-Aconitate + H2O (R01900, EC 4.2.1.3). Catalysed by aconitate hydratase: ACO2, ACO1.
(4) Isocitrate => Glyoxylate. Reaction R00479. No gene is listed for this step.
(5) Acetyl-CoA + Glyoxylate => (S)-Malate. Reaction R00472 or R00473 then R10612. No gene is listed for this step.
(6) (S)-Malate <=> Oxaloacetate. (S)-Malate + NAD+ <=> Oxaloacetate + NADH + H+ (R00342, EC 1.1.1.37). Catalysed by malate dehydrogenase: MDH1 (101554665); malate dehydrogenase: MDH2 (101553995).

Further reactions:
* Acetyl-CoA => Acetoacetyl-CoA. 2 Acetyl-CoA <=> CoA + Acetoacetyl-CoA (R00238, EC 2.3.1.9). Catalysed by acetyl-CoA C-acetyltransferase: ACAT2 (101537078), ACAT1 (101551141).
* (2S)-Ethylmalonyl-CoA <=> (2R)-Ethylmalonyl-CoA (R09979, EC 5.1.99.1). Catalysed by methylmalonyl-CoA/ethylmalonyl-CoA epimerase: MCEE, 101554909.
* Glycolate <=> Glyoxylate. Glycolate + NADP+ <=> Glyoxylate + NADPH + H+ (R00465, EC 1.1.1.79). Catalysed by glyoxylate/hydroxypyruvate reductase: GRHPR.
* L-Glutamate => L-Glutamine. ATP + L-Glutamate + Ammonia <=> ADP + Orthophosphate + L-Glutamine (R00253, EC 6.3.1.2). Catalysed by glutamine synthetase: GLUL (101549482).
* Hydroxypyruvate <=> 2-Hydroxy-3-oxopropanoate (R01394, EC 5.3.1.22). Catalysed by hydroxypyruvate isomerase: HYI (101539613).
* D-Glycerate => 2-Phospho-D-glycerate. D-Glycerate + ATP <=> 2-Phospho-D-glycerate + ADP (R08572, EC 2.7.1.165). Catalysed by glycerate 2-kinase: GLYCTK (101551590).
* Acetate => Acetyl-CoA. ATP + Acetate + CoA <=> AMP + Diphosphate + Acetyl-CoA (R00235, EC 6.2.1.1). Catalysed by acetyl-CoA synthetase: ACSS1 (101546661), ACSS2 (101547248).
* N-Formylderivatives => Formate. L-Formylkynurenine + H2O <=> Formate + L-Kynurenine (R01959, EC 3.5.1.9). Catalysed by arylformamidase: AFMID (101549219).

Modules complete in this genome:
* Propanoyl-CoA metabolism, propanoyl-CoA => succinyl-CoA (M00741)
* Glycine cleavage system (M00621)
